Organism: Rattus norvegicus (translated from human by orthology)
Evidence: text mining, prediction, high-throughput screens or automatic expansion of pathway diagrams; not curated as such by hand

Text-mined or predicted regulation:
1. Esr1 regulates transcription of [this gene product] [HTRIdb, PAZAR, DoRothEA confidence D; PMID 18414489]
2. Transcription factors without a cited paper, each regulates transcription of [this gene product]: A0A8I5ZMQ8, E2f4, Egr1, Ets1, Foxa1, Foxp1, Gata3, Hnf4a, Tfap2c, Zfp263 [PAZAR, DoRothEA confidence D]; A6JIQ4, A6JL60, Nr2c2 [ENCODE-proximal]

Target: A6HHX7
Identifier: A6HHX7